Glutathione biosynthesis in Rhodanobacter lindaniclasticus

Class: Sulfur metabolism. Proteins placed by automatic annotation (unreviewed entries).

Sub-pathway: glutathione from L-cysteine and L-glutamate
Step 2 of 2: glutathione synthase (EC 6.3.2.3). Genes: gshB (B1991_01415, A0A4S3KLX8)
  gamma-L-glutamyl-L-cysteine + glycine + ATP = glutathione + ADP + phosphate + H(+) [RHEA:13557]
